Fatty acid biosynthesis - Corynebacterium gottingense
KEGG pathway cgoi00061
Organism: Corynebacterium gottingense (Prokaryotes > Bacteria > Actinomycetota > Corynebacterium)
The steps and any description are KEGG's general ones. This genome's genes are matched to them by orthology.
Only part of this genome's gene assignments is listed here.
Class: Metabolism > Lipid metabolism

[Fatty acid biosynthesis, elongation (module M00083, complete in this genome)]
Step 1: Acetyl-[acyl-carrier protein] + Malonyl-[acyl-carrier protein] => Acetoacetyl-[acp]. Acetyl-[acyl-carrier protein] + Malonyl-[acyl-carrier protein] <=> Acetoacetyl-[acp] + CO2 + Acyl-carrier protein (R04355, EC 2.3.1.-). Catalysed by fatty acid synthase, bacteria type: fabD (CGOTT_02660).
Step 2: Acetoacetyl-[acp] <=> (3R)-3-Hydroxybutanoyl-[acyl-carrier protein]. (3R)-3-Hydroxybutanoyl-[acyl-carrier protein] + NADP+ <=> Acetoacetyl-[acp] + NADPH + H+ (R04533, EC 2.3.1.-). Catalysed by fatty acid synthase, bacteria type: fabD.
Step 3: (3R)-3-Hydroxybutanoyl-[acyl-carrier protein] <=> But-2-enoyl-[acyl-carrier protein]. (3R)-3-Hydroxybutanoyl-[acyl-carrier protein] <=> But-2-enoyl-[acyl-carrier protein] + H2O (R04428, EC 2.3.1.-). Catalysed by fatty acid synthase, bacteria type: fabD.
Step 4: But-2-enoyl-[acyl-carrier protein] <=> Butyryl-[acp]. Butyryl-[acp] + NAD+ <=> But-2-enoyl-[acyl-carrier protein] + NADH + H+ (R04429, EC 2.3.1.-). Catalysed by fatty acid synthase, bacteria type: fabD.
Step 5: Butyryl-[acp] + Malonyl-[acyl-carrier protein] => 3-Oxohexanoyl-[acp]. Butyryl-[acp] + Malonyl-[acyl-carrier protein] <=> 3-Oxohexanoyl-[acp] + CO2 + Acyl-carrier protein (R04952, EC 2.3.1.-). Catalysed by fatty acid synthase, bacteria type: fabD.
Step 6: 3-Oxohexanoyl-[acp] <=> (3R)-3-Hydroxyhexanoyl-[acyl-carrier protein]. (3R)-3-Hydroxyhexanoyl-[acyl-carrier protein] + NADP+ <=> 3-Oxohexanoyl-[acp] + NADPH + H+ (R04953, EC 2.3.1.-). Catalysed by fatty acid synthase, bacteria type: fabD.
Step 7: (3R)-3-Hydroxyhexanoyl-[acyl-carrier protein] <=> trans-Hex-2-enoyl-[acp]. (3R)-3-Hydroxyhexanoyl-[acyl-carrier protein] <=> trans-Hex-2-enoyl-[acp] + H2O (R04954, EC 2.3.1.-). Catalysed by fatty acid synthase, bacteria type: fabD.
Step 8: trans-Hex-2-enoyl-[acp] <=> Hexanoyl-[acp]. Hexanoyl-[acp] + NAD+ <=> trans-Hex-2-enoyl-[acp] + NADH + H+ (R04955, EC 2.3.1.-). Catalysed by fatty acid synthase, bacteria type: fabD.
Step 9: Hexanoyl-[acp] + Malonyl-[acyl-carrier protein] => 3-Oxooctanoyl-[acp]. Hexanoyl-[acp] + Malonyl-[acyl-carrier protein] <=> 3-Oxooctanoyl-[acp] + CO2 + Acyl-carrier protein (R04957, EC 2.3.1.-). Catalysed by fatty acid synthase, bacteria type: fabD.
Step 10: 3-Oxooctanoyl-[acp] <=> (3R)-3-Hydroxyoctanoyl-[acyl-carrier protein]. (3R)-3-Hydroxyoctanoyl-[acyl-carrier protein] + NADP+ <=> 3-Oxooctanoyl-[acp] + NADPH + H+ (R04536, EC 2.3.1.-). Catalysed by fatty acid synthase, bacteria type: fabD.
Step 11: (3R)-3-Hydroxyoctanoyl-[acyl-carrier protein] <=> trans-Oct-2-enoyl-[acp]. (3R)-3-Hydroxyoctanoyl-[acyl-carrier protein] <=> trans-Oct-2-enoyl-[acp] + H2O (R04537, EC 2.3.1.-). Catalysed by fatty acid synthase, bacteria type: fabD.
Step 12: trans-Oct-2-enoyl-[acp] <=> Octanoyl-[acp]. Octanoyl-[acp] + NAD+ <=> trans-Oct-2-enoyl-[acp] + NADH + H+ (R04958, EC 2.3.1.-). Catalysed by fatty acid synthase, bacteria type: fabD.
Step 13: Octanoyl-[acp] + Malonyl-[acyl-carrier protein] => 3-Oxodecanoyl-[acp]. Octanoyl-[acp] + Malonyl-[acyl-carrier protein] <=> 3-Oxodecanoyl-[acp] + CO2 + Acyl-carrier protein (R04960, EC 2.3.1.-). Catalysed by fatty acid synthase, bacteria type: fabD.
Step 14: 3-Oxodecanoyl-[acp] <=> (3R)-3-Hydroxydecanoyl-[acyl-carrier protein]. (3R)-3-Hydroxydecanoyl-[acyl-carrier protein] + NADP+ <=> 3-Oxodecanoyl-[acp] + NADPH (R04534, EC 2.3.1.-). Catalysed by fatty acid synthase, bacteria type: fabD.
Step 15: (3R)-3-Hydroxydecanoyl-[acyl-carrier protein] <=> trans-Dec-2-enoyl-[acp]. (3R)-3-Hydroxydecanoyl-[acyl-carrier protein] <=> trans-Dec-2-enoyl-[acp] + H2O (R04535, EC 2.3.1.-). Catalysed by fatty acid synthase, bacteria type: fabD.
Step 16: trans-Dec-2-enoyl-[acp] <=> Decanoyl-[acp]. Decanoyl-[acp] + NAD+ <=> trans-Dec-2-enoyl-[acp] + NADH + H+ (R04961, EC 2.3.1.-). Catalysed by fatty acid synthase, bacteria type: fabD.
Step 17: Decanoyl-[acp] + Malonyl-[acyl-carrier protein] => 3-Oxododecanoyl-[acp]. Decanoyl-[acp] + Malonyl-[acyl-carrier protein] <=> 3-Oxododecanoyl-[acp] + CO2 + Acyl-carrier protein (R04963, EC 2.3.1.-). Catalysed by fatty acid synthase, bacteria type: fabD.
Step 18: 3-Oxododecanoyl-[acp] <=> (3R)-3-Hydroxydodecanoyl-[acyl-carrier protein]. (3R)-3-Hydroxydodecanoyl-[acyl-carrier protein] + NADP+ <=> 3-Oxododecanoyl-[acp] + NADPH + H+ (R04964, EC 2.3.1.-). Catalysed by fatty acid synthase, bacteria type: fabD.
Step 19: (3R)-3-Hydroxydodecanoyl-[acyl-carrier protein] <=> trans-Dodec-2-enoyl-[acp]. (3R)-3-Hydroxydodecanoyl-[acyl-carrier protein] <=> trans-Dodec-2-enoyl-[acp] + H2O (R04965, EC 2.3.1.-). Catalysed by fatty acid synthase, bacteria type: fabD.
Step 20: trans-Dodec-2-enoyl-[acp] <=> Dodecanoyl-[acyl-carrier protein]. Dodecanoyl-[acyl-carrier protein] + NAD+ <=> trans-Dodec-2-enoyl-[acp] + NADH + H+ (R04724, EC 2.3.1.-). Catalysed by fatty acid synthase, bacteria type: fabD.
Step 21: Dodecanoyl-[acyl-carrier protein] + Malonyl-[acyl-carrier protein] => 3-Oxotetradecanoyl-[acp]. Dodecanoyl-[acyl-carrier protein] + Malonyl-[acyl-carrier protein] <=> 3-Oxotetradecanoyl-[acp] + CO2 + Acyl-carrier protein (R04726, EC 2.3.1.-). Catalysed by fatty acid synthase, bacteria type: fabD.
Step 22: 3-Oxotetradecanoyl-[acp] <=> (3R)-3-Hydroxytetradecanoyl-[acyl-carrier protein]. (3R)-3-Hydroxytetradecanoyl-[acyl-carrier protein] + NADP+ <=> 3-Oxotetradecanoyl-[acp] + NADPH + H+ (R04566, EC 2.3.1.-). Catalysed by fatty acid synthase, bacteria type: fabD.
Step 23: (3R)-3-Hydroxytetradecanoyl-[acyl-carrier protein] <=> trans-Tetradec-2-enoyl-[acp]. (3R)-3-Hydroxytetradecanoyl-[acyl-carrier protein] <=> trans-Tetradec-2-enoyl-[acp] + H2O (R04568, EC 2.3.1.-). Catalysed by fatty acid synthase, bacteria type: fabD.
Step 24: trans-Tetradec-2-enoyl-[acp] <=> Tetradecanoyl-[acp]. Tetradecanoyl-[acp] + NAD+ <=> trans-Tetradec-2-enoyl-[acp] + NADH + H+ (R04966, EC 2.3.1.-). Catalysed by fatty acid synthase, bacteria type: fabD.
Step 25: Tetradecanoyl-[acp] + Malonyl-[acyl-carrier protein] => 3-Oxohexadecanoyl-[acp]. Tetradecanoyl-[acp] + Malonyl-[acyl-carrier protein] <=> 3-Oxohexadecanoyl-[acp] + CO2 + Acyl-carrier protein (R04968, EC 2.3.1.-). Catalysed by fatty acid synthase, bacteria type: fabD.
Step 26: 3-Oxohexadecanoyl-[acp] <=> (3R)-3-Hydroxypalmitoyl-[acyl-carrier protein]. (3R)-3-Hydroxypalmitoyl-[acyl-carrier protein] + NADP+ <=> 3-Oxohexadecanoyl-[acp] + NADPH + H+ (R04543, EC 2.3.1.-). Catalysed by fatty acid synthase, bacteria type: fabD.
Step 27: (3R)-3-Hydroxypalmitoyl-[acyl-carrier protein] <=> trans-Hexadec-2-enoyl-[acp]. (3R)-3-Hydroxypalmitoyl-[acyl-carrier protein] <=> trans-Hexadec-2-enoyl-[acp] + H2O (R04544, EC 2.3.1.-). Catalysed by fatty acid synthase, bacteria type: fabD.
Step 28: trans-Hexadec-2-enoyl-[acp] <=> Hexadecanoyl-[acp]. Hexadecanoyl-[acp] + NAD+ <=> trans-Hexadec-2-enoyl-[acp] + NADH + H+ (R04969, EC 2.3.1.-). Catalysed by fatty acid synthase, bacteria type: fabD.

[Fatty acid biosynthesis, initiation (module M00082, partly present)]
Step 1: Acetyl-CoA <=> Malonyl-CoA. ATP + Acetyl-CoA + HCO3- <=> ADP + Orthophosphate + Malonyl-CoA (R00742, EC 6.4.1.2). Catalysed by acetyl-CoA carboxylase, biotin carboxylase subunit: accC2 (CGOTT_03160); acetyl-CoA carboxylase biotin carboxyl carrier protein: accB (CGOTT_03155); acetyl-CoA/propionyl-CoA/long-chain acyl-CoA carboxylase, biotin carboxylase, biotin carboxyl carrier protein: accC1 (CGOTT_02475), accC3 (CGOTT_03750).
Step 2: Malonyl-CoA => Malonyl-[acyl-carrier protein]. Malonyl-CoA + Acyl-carrier protein <=> CoA + Malonyl-[acyl-carrier protein] (R01626, EC 2.3.1.-). Catalysed by fatty acid synthase, bacteria type: fabD.
Step 3: From the substrate of step 1: Acetyl-CoA => Acetyl-[acyl-carrier protein]. Acetyl-CoA + Acyl-carrier protein <=> CoA + Acetyl-[acyl-carrier protein] (R01624, EC 2.3.1.-). Catalysed by fatty acid synthase, bacteria type: fabD.
Step 4: Acetyl-[acyl-carrier protein] + Malonyl-[acyl-carrier protein] => Acetoacetyl-[acp]. Reaction R04355 (fabD), as in step 1 of module M00083.

[Further reactions]
- Hexadecanoic acid => Palmitoyl-CoA. ATP + Hexadecanoic acid + CoA <=> AMP + Palmitoyl-CoA + Diphosphate (R01280, EC 6.2.1.3). Catalysed by long-chain-fatty-acid---CoA ligase: fadD1 (CGOTT_01235), fadD2 (CGOTT_01240), CGOTT_08895.
- Hexadecanoyl-[acp] + Malonyl-[acyl-carrier protein] => 3-Oxostearoyl-[acp]. Hexadecanoyl-[acp] + Malonyl-[acyl-carrier protein] <=> 3-Oxostearoyl-[acp] + Acyl-carrier protein + CO2 (R07762, EC 2.3.1.-). Catalysed by fatty acid synthase, bacteria type: fabD.
- 3-Oxostearoyl-[acp] <=> (3R)-3-Hydroxyoctadecanoyl-[acyl-carrier protein]. 3-Oxostearoyl-[acp] + NADPH + H+ <=> (3R)-3-Hydroxyoctadecanoyl-[acyl-carrier protein] + NADP+ (R07763, EC 2.3.1.-). Catalysed by fatty acid synthase, bacteria type: fabD.
- (3R)-3-Hydroxyoctadecanoyl-[acyl-carrier protein] <=> (2E)-Octadecenoyl-[acp]. (3R)-3-Hydroxyoctadecanoyl-[acyl-carrier protein] <=> (2E)-Octadecenoyl-[acp] + H2O (R07764, EC 2.3.1.-). Catalysed by fatty acid synthase, bacteria type: fabD.
- (2E)-Octadecenoyl-[acp] <=> Octadecanoyl-[acyl-carrier protein]. (2E)-Octadecenoyl-[acp] + NADH + H+ <=> Octadecanoyl-[acyl-carrier protein] + NAD+ (R07765, EC 2.3.1.-). Catalysed by fatty acid synthase, bacteria type: fabD.
- Hexadecanoyl-[acp] => Palmitoyl-CoA. Hexadecanoyl-[acp] + CoA <=> Palmitoyl-CoA + Acyl-carrier protein (R10700, EC 2.3.1.-). Catalysed by fatty acid synthase, bacteria type: fabD.
- Long-chain fatty acid => Long-chain acyl-CoA. ATP + Long-chain fatty acid + CoA <=> AMP + Diphosphate + Long-chain acyl-CoA (R00390, EC 6.2.1.3). Catalysed by long-chain-fatty-acid---CoA ligase: fadD1, fadD2, CGOTT_08895.
- Malonyl-CoA + Acetyl-CoA => Long-chain acyl-CoA. Acetyl-CoA + n Malonyl-CoA + n NADPH + n NADH + 2n H+ <=> Long-chain acyl-CoA + n CoA + n CO2 + n NADP+ + n NAD+ + n H2O (R12328, EC 2.3.1.-). Catalysed by fatty acid synthase, bacteria type: fabD.

[Modules complete in this genome]
- beta-Oxidation, acyl-CoA synthesis (M00086)
- Fatty acid biosynthesis, elongation (M00083)
